# Cell cycle organisation > cytokinesis > phragmoplast disassembly

Organism: Populus trichocarpa
Source: MapMan bin assignment (PLAZA 5.0)

Cell cycle organisation > cytokinesis > phragmoplast disassembly > NACK-PQR signalling pathway (17):
- LOC18098788 (mitogen-activated protein kinase kinase kinase 2)
- LOC18100283 (kinesin-like protein NACK2)
- LOC18107672 (mitogen-activated protein kinase kinase 6)
- LOC7457356 (mitogen-activated protein kinase homolog MMK2)
- LOC7458997 (mitogen-activated protein kinase kinase 2)
- LOC7459952 (mitogen-activated protein kinase homolog MMK1)
- LOC7472530 (mitogen-activated protein kinase homolog NTF4)
- LOC7472747 (mitogen-activated protein kinase 4-like)
- LOC7473295 (mitogen-activated protein kinase kinase kinase ANP1)
- LOC7474227 (mitogen-activated protein kinase kinase kinase NPK1)
- LOC7475044 (mitogen-activated protein kinase 3)
- LOC7480100 (mitogen-activated protein kinase 3)
- LOC7486757 (kinesin-like protein NACK1)
- LOC7493681 (mitogen-activated protein kinase kinase kinase NPK1)
- LOC7494105 (mitogen-activated protein kinase homolog MMK2)
- LOC7497599 (mitogen-activated protein kinase kinase 2)
- LOC7497801 (mitogen-activated protein kinase homolog MMK2)

Cell cycle organisation > cytokinesis > phragmoplast disassembly > Katanin ATP-dependent microtubule severing complex (5):
- LOC18102977 (katanin p80 WD40 repeat-containing subunit B1 homolog KTN80.3)
- LOC7468474 (katanin p80 WD40 repeat-containing subunit B1 homolog KTN80.4)
- LOC7478381 (katanin p60 ATPase-containing subunit A1)
- LOC7490977 (katanin p60 ATPase-containing subunit A1)
- LOC7497764 (katanin p80 WD40 repeat-containing subunit B1 homolog KTN80.4)

Identifier: 13.4.4
Parent bin: Cell cycle organisation > cytokinesis
Child terms with annotated genes: Cell cycle organisation > cytokinesis > phragmoplast disassembly > NACK-PQR signalling pathway (17); Cell cycle organisation > cytokinesis > phragmoplast disassembly > Katanin ATP-dependent microtubule severing complex (5)
